Pentose phosphate pathway in Capsicum baccatum

Class: Carbohydrate degradation. Proteins placed by automatic annotation (unreviewed entries).

Sub-pathway: D-ribose 5-phosphate from D-ribulose 5-phosphate (non-oxidative stage)
Step 1 of 1: ribose-5-phosphate isomerase (EC 5.3.1.6). Genes: CQW23_25246 (A0A2G2VKE0), CQW23_21167 (A0A2G2VX82), CQW23_19949 (A0A2G2W784), CQW23_12176 (A0A2G2WRT0), CQW23_03981 (A0A2G2XDD2)
  aldehydo-D-ribose 5-phosphate = D-ribulose 5-phosphate [RHEA:14657]

Sub-pathway: D-glyceraldehyde 3-phosphate and beta-D-fructose 6-phosphate from D-ribose 5-phosphate and D-xylulose 5-phosphate (non-oxidative stage)
Step 2 of 3: transaldolase (EC 2.2.1.2). Genes: CQW23_08504 (A0A2G2X945)
  D-sedoheptulose 7-phosphate + D-glyceraldehyde 3-phosphate = D-erythrose 4-phosphate + beta-D-fructose 6-phosphate [RHEA:17053]

Sub-pathway: D-ribulose 5-phosphate from D-glucose 6-phosphate (oxidative stage)
Step 1 of 3: glucose-6-phosphate dehydrogenase (NADP(+)) (EC 1.1.1.49); glucose-6-phosphate dehydrogenase [NAD(P)(+)] (EC 1.1.1.363). Genes: CQW23_20263 (A0A2G2W891), CQW23_16889 (A0A2G2WC81), CQW23_09233 (A0A2G2WW48), CQW23_05690 (A0A2G2XI79)
  D-glucose 6-phosphate + NADP(+) = 6-phospho-D-glucono-1,5-lactone + NADPH + H(+) [RHEA:15841]
Step 2 of 3: 6-phosphogluconolactonase (EC 3.1.1.31). Genes: CQW23_25473 (A0A2G2VL36), CQW23_07871 (A0A2G2X7K7)
  6-phospho-D-glucono-1,5-lactone + H2O = 6-phospho-D-gluconate + H(+) [RHEA:12556]
Step 3 of 3: phosphogluconate dehydrogenase (NADP(+)-dependent, decarboxylating) (EC 1.1.1.44). Genes: CQW23_28607 (A0A2G2VH03), CQW23_25295 (A0A2G2VKI7)
  6-phospho-D-gluconate + NADP(+) = D-ribulose 5-phosphate + CO2 + NADPH [RHEA:10116]

Not placed at a step:
Other members. Genes: CQW23_12265 (A0A2G2WS41), CQW23_00494 (A0A2G2XL98)
